# Nicotinate and nicotinamide metabolism - Aggregatibacter segnis
KEGG pathway aseg00760
Organism: Aggregatibacter segnis (Prokaryotes > Bacteria > other Gammaproteobacteria > Aggregatibacter)
Genes are placed on KEGG's reference pathway by orthology. The organism may not use every step.
Class: Metabolism > Metabolism of cofactors and vitamins

## Reactions
  Nicotinate D-ribonucleotide <=> Deamino-NAD+. ATP + Nicotinate D-ribonucleotide <=> Diphosphate + Deamino-NAD+ (R03005, EC 2.7.7.1). Catalysed by HTH-type transcriptional regulator, transcriptional repressor of NAD biosynthesis genes: nadR (NCTC10977_00250).
  Nicotinate D-ribonucleotide => Nicotinate D-ribonucleoside. Nicotinate D-ribonucleotide + H2O <=> Nicotinate D-ribonucleoside + Orthophosphate (R03346, EC 3.1.3.5). Catalysed by 5'/3'-nucleotidase: surE (NCTC10977_00429).
  Nicotinate D-ribonucleoside <=> Nicotinate. Nicotinate D-ribonucleoside + Orthophosphate <=> Nicotinate + alpha-D-Ribose 1-phosphate + H+ (R02295, EC 2.4.2.1). Catalysed by purine-nucleoside phosphorylase: deoD (NCTC10977_00608).
  Deamino-NAD+ => Nicotinate D-ribonucleotide. Deamino-NAD+ + H2O <=> AMP + Nicotinate D-ribonucleotide (R03004, EC 3.6.1.22, 3.6.1.9). Catalysed by NAD+ diphosphatase: nudC (NCTC10977_00325); nucleoside triphosphate diphosphatase: mazG (NCTC10977_00306).
  NAD+ => Nicotinamide D-ribonucleotide. NAD+ + H2O <=> AMP + Nicotinamide D-ribonucleotide (R00103, EC 3.6.1.22, 3.6.1.9). Catalysed by NAD+ diphosphatase: nudC; nucleoside triphosphate diphosphatase: mazG.
  Nicotinamide D-ribonucleotide <=> NAD+. ATP + Nicotinamide D-ribonucleotide <=> Diphosphate + NAD+ (R00137, EC 2.7.7.1). Catalysed by HTH-type transcriptional regulator, transcriptional repressor of NAD biosynthesis genes: nadR.
  NAD+ => NADP+. ATP + NAD+ <=> ADP + NADP+ (R00104, EC 2.7.1.23). Catalysed by NAD+ kinase: ppnK (NCTC10977_01025).
  NAD+ => Nicotinamide. NAD+ + Histone N6-acetyl-L-lysine + H2O <=> Nicotinamide + Histone-L-lysine + O-Acetyl-ADP-ribose + H+ (R10633, EC 2.3.1.286). Catalysed by NAD-dependent protein deacetylase/lipoamidase: cobB (NCTC10977_01064).
  NAD+ => Nicotinamide. NAD+ + Protein N6-acetyl-L-lysine + H2O <=> Nicotinamide + Protein lysine + O-Acetyl-ADP-ribose + H+ (R10634, EC 2.3.1.286). Catalysed by NAD-dependent protein deacetylase/lipoamidase: cobB.
  NAD+ <=> NADP+. NADPH + NAD+ + H+ <=> NADP+ + NADH + H+ (R13176, EC 7.1.1.1). Catalysed by proton-translocating NAD(P)+ transhydrogenase subunit alpha: pntA (NCTC10977_01554); proton-translocating NAD(P)+ transhydrogenase subunit beta: pntB (NCTC10977_01553).
  Nicotinamide D-ribonucleotide => Nicotinamide-beta-riboside. Nicotinamide D-ribonucleotide + H2O <=> Nicotinamide-beta-riboside + Orthophosphate (R02323, EC 3.1.3.5). Catalysed by 5'/3'-nucleotidase: surE.
  Nicotinamide-beta-riboside <=> Nicotinamide. Nicotinamide-beta-riboside + Orthophosphate <=> Nicotinamide + alpha-D-Ribose 1-phosphate (R02294, EC 2.4.2.1). Catalysed by purine-nucleoside phosphorylase: deoD.
  Nicotinamide-beta-riboside => Nicotinamide D-ribonucleotide. ATP + Nicotinamide-beta-riboside <=> ADP + Nicotinamide D-ribonucleotide (R02324, EC 2.7.1.22). Catalysed by HTH-type transcriptional regulator, transcriptional repressor of NAD biosynthesis genes: nadR.
